# Sulfur metabolism - Anaerotignum sp. MB30-C6
KEGG pathway anv00920
Organism: Anaerotignum sp. MB30-C6 (Prokaryotes > Bacteria > Clostridia > Anaerotignum)
Derived from the reference map by orthology, which does not show that the pathway is active here.
Class: Metabolism > Energy metabolism

[Cysteine biosynthesis, serine => cysteine (module M00021, complete in this genome)]
1) L-Serine => O-Acetyl-L-serine. L-Serine + Acetyl-CoA <=> O-Acetyl-L-serine + CoA (R00586, EC 2.3.1.30). Catalysed by serine O-acetyltransferase: epsC (RBQ60_11180).
2) O-Acetyl-L-serine + Hydrogen sulfide => L-Cysteine. O-Acetyl-L-serine + Hydrogen sulfide <=> L-Cysteine + Acetate (R00897, EC 2.5.1.47). Catalysed by cysteine synthase: cysK (RBQ60_09365), RBQ60_09425, cysK (RBQ60_09445), cysK (RBQ60_13740).

[Further reactions]
  Sulfite <=> Hydrogen sulfide. Hydrogen sulfide + 3 NADP+ + 3 H2O <=> Sulfite + 3 NADPH + 3 H+ (R00858, EC 1.8.1.2). Catalysed by anaerobic sulfite reductase subunit C: asrC (RBQ60_12100); anaerobic sulfite reductase subunit A: asrA (RBQ60_12110); anaerobic sulfite reductase subunit B: asrB (RBQ60_12105).
  3'-Phosphoadenylyl sulfate => Adenylyl sulfate. 3'-Phosphoadenylyl sulfate + H2O <=> Adenylyl sulfate + Orthophosphate (R00508, EC 3.1.3.7). Catalysed by bifunctional oligoribonuclease and PAP phosphatase NrnA: RBQ60_02830.
  Sulfite <=> Hydrogen sulfide. Sulfite + 3 NADH + 3 H+ <=> Hydrogen sulfide + 3 NAD+ + 3 H2O (R10146). Catalysed by anaerobic sulfite reductase subunit C: asrC; anaerobic sulfite reductase subunit A: asrA; anaerobic sulfite reductase subunit B: asrB.
  L-Homoserine => O-Succinyl-L-homoserine. Succinyl-CoA + L-Homoserine <=> CoA + O-Succinyl-L-homoserine (R01777, EC 2.3.1.46). Catalysed by homoserine O-succinyltransferase/O-acetyltransferase: metA (RBQ60_09615).

[Modules complete in this genome]
  Cysteine biosynthesis, serine => cysteine (M00021)
